CDP-diacylglycerol biosynthesis in Flexilinea flocculi

Class: Phospholipid metabolism. Proteins placed by automatic annotation (unreviewed entries).

Sub-pathway: CDP-diacylglycerol from sn-glycerol 3-phosphate
Step 3 of 3: phosphatidate cytidylyltransferase (EC 2.7.7.41). Genes: ATC1_11154 (A0A0K8P9A2)
  a 1,2-diacyl-sn-glycero-3-phosphate + CTP + H(+) = a CDP-1,2-diacyl-sn-glycerol + diphosphate [RHEA:16229]
